# RNA processing > RNA modification > pseudouridylation > tRNA pseudouridine synthase (TruA)

Organism: Aegilops tauschii
Source: MapMan bin assignment (PLAZA 5.0)

Genes assigned to this bin (7):
AET7Gv21189100, AET3Gv20199700, AET1Gv20324800, AET6Gv20653100, AET4Gv20447600, AET6Gv20037500, AET5Gv20314700

Identifier: 16.5.3.1
Parent bin: RNA processing > RNA modification > pseudouridylation
